One subsystem of AGORA2 Eggerthella lenta CC86D54, a genome-scale metabolic model of Eggerthella lenta CC86D54, version 2.01: 5 reactions and 12 genes.

1. O-Acylcarnitine acylhydrolase
   Water + O-Acylcarnitine <-> R total + L-Carnitine + proton  (cytosol)
   Genes: Eggerthella_lenta_CC86D54.CDS.1310 or Eggerthella_lenta_CC86D54.CDS.1310_CDS

2. crotonobetainyl-CoA: carnitine CoA transferase, EC 2.8.3.21
   L-Carnitine + crotonobetainyl-CoA <-> L-Carnitinyl-CoA + crotonobetaine  (cytosol)
   Genes: Eggerthella_lenta_CC86D54.CDS.1953_CDS or Eggerthella_lenta_CC86D54.CDS.1953
   MetaNetX MNXR94174

3. Acetyl Coenzyme A Acp Transacylase, EC 2.3.1.38
   acyl carrier protein + Acetyl-CoA <-> Acetyl-ACP + Coenzyme A  (cytosol)
   Genes: (Eggerthella_lenta_CC86D54.CDS.1463 or Eggerthella_lenta_CC86D54.CDS.1463_CDS) and (Eggerthella_lenta_CC86D54.CDS.2200 or Eggerthella_lenta_CC86D54.CDS.2200_CDS)
   MetaNetX MNXR35617

4. Malonyl Coenzyme A-Acp Transacylase, EC 2.3.1.85
   acyl carrier protein + Malonyl-CoA <-> Coenzyme A + Malonyl-[acyl-carrier protein]  (cytosol)
   Genes: Eggerthella_lenta_CC86D54.CDS.1461 or Eggerthella_lenta_CC86D54.CDS.1461_CDS
   MetaNetX MNXR35619

5. Palmitoyl-CoA:retinol O-acyltransferase
   O2 + Palmitoyl-CoA (n-C16:0CoA) + All-trans-Retinol -> Retinyl Palmitate + Coenzyme A + Water  (cytosol)
   Genes: Eggerthella_lenta_CC86D54.CDS.1189_CDS or Eggerthella_lenta_CC86D54.CDS.1189

Subsystem: Fatty acid oxidation